Cell cycle organisation > DNA replication > preinitiation > MCM replicative DNA helicase complex > component MCM5
Lolium perenne, MapMan bin assignment (PLAZA 5.0)

Identifier: 13.2.1.2.4
Parent bin: Cell cycle organisation > DNA replication > preinitiation > MCM replicative DNA helicase complex

Genes assigned to this bin (1):
- V3.Lp_chr6_0G18666
